Peptidoglycan biosynthesis in Roseinatronobacter bogoriensis subsp. barguzinensis

Class: Cell wall biogenesis. Proteins placed by automatic annotation (unreviewed entries).

Member: D-alanine--D-alanine ligase (EC 6.3.2.4). Genes: ddl (BG454_08960, A0A2K8KEC8)
  2 D-alanine + ATP = D-alanyl-D-alanine + ADP + phosphate + H(+) [RHEA:11224]
Member: UDP-N-acetylmuramate dehydrogenase (EC 1.3.1.98). Genes: murB (BG454_08955, A0A2K8K912)
  UDP-N-acetyl-alpha-D-muramate + NADP(+) = UDP-N-acetyl-3-O-(1-carboxyvinyl)-alpha-D-glucosamine + NADPH + H(+) [RHEA:12248]
Member: glutamate racemase (EC 5.1.1.3). Genes: murI (BG454_15155, A0A2K8KC28)
  L-glutamate = D-glutamate [RHEA:12813]
Member: UDP-N-acetylmuramoyl-L-alanine--D-glutamate ligase (EC 6.3.2.9). Genes: murD (BG454_06210, A0A2K8K7N4)
  UDP-N-acetyl-alpha-D-muramoyl-L-alanine + D-glutamate + ATP = UDP-N-acetyl-alpha-D-muramoyl-L-alanyl-D-glutamate + ADP + phosphate + H(+) [RHEA:16429]
Member: UDP-N-acetylglucosamine 1-carboxyvinyltransferase (EC 2.5.1.7). Genes: murA (BG454_04895, A0A2K8K715)
  phosphoenolpyruvate + UDP-N-acetyl-alpha-D-glucosamine = UDP-N-acetyl-3-O-(1-carboxyvinyl)-alpha-D-glucosamine + phosphate [RHEA:18681]
Member: UDP-N-acetylmuramate--L-alanine ligase (EC 6.3.2.8). Genes: murC (BG454_13270, A0A2K8KB61)
  UDP-N-acetyl-alpha-D-muramate + L-alanine + ATP = UDP-N-acetyl-alpha-D-muramoyl-L-alanine + ADP + phosphate + H(+) [RHEA:23372]
Member: UDP-N-acetylmuramoyl-L-alanyl-D-glutamate--2,6-diaminopimelate ligase (EC 6.3.2.13). Genes: murE (BG454_13810, A0A2K8KES1)
  UDP-N-acetyl-alpha-D-muramoyl-L-alanyl-D-glutamate + meso-2,6-diaminopimelate + ATP = UDP-N-acetyl-alpha-D-muramoyl-L-alanyl-gamma-D-glutamyl-meso-2,6-diaminopimelate + ADP + phosphate + H(+) [RHEA:23676]
Member: peptidoglycan glycosyltransferase (EC 2.4.99.28). Genes: BG454_03210 (A0A2K8K677), BG454_10535 (A0A2K8K9T1), mrdB (BG454_12005, A0A2K8KAH1), mtgA (BG454_14285, A0A2K8KFU5)
  [GlcNAc-(1->4)-Mur2Ac(oyl-L-Ala-gamma-D-Glu-L-Lys-D-Ala-D-Ala)](n)-di-trans,octa-cis-undecaprenyl diphosphate + beta-D-GlcNAc-(1->4)-Mur2Ac(oyl-L-Ala-gamma-D-Glu-L-Lys-D-Ala-D-Ala)-di-trans,octa-cis-undecaprenyl diphosphate = [GlcNAc-(1->4)-Mur2Ac(oyl-L-Ala-gamma-D-Glu-L-Lys-D-Ala-D-Ala)](n+1)-di-trans,octa-cis-undecaprenyl diphosphate + di-trans,octa-cis-undecaprenyl diphosphate + H(+) [RHEA:23708]
Member: UDP-N-acetylmuramoyl-tripeptide--D-alanyl-D-alanine ligase (EC 6.3.2.10). Genes: murF (BG454_13805, A0A2K8KBE4)
  D-alanyl-D-alanine + UDP-N-acetyl-alpha-D-muramoyl-L-alanyl-gamma-D-glutamyl-meso-2,6-diaminopimelate + ATP = UDP-N-acetyl-alpha-D-muramoyl-L-alanyl-gamma-D-glutamyl-meso-2,6-diaminopimeloyl-D-alanyl-D-alanine + ADP + phosphate + H(+) [RHEA:28374]
Member: phospho-N-acetylmuramoyl-pentapeptide-transferase (EC 2.7.8.13). Genes: mraY (BG454_13800, A0A2K8KK85)
  UDP-N-acetyl-alpha-D-muramoyl-L-alanyl-gamma-D-glutamyl-meso-2,6-diaminopimeloyl-D-alanyl-D-alanine + di-trans,octa-cis-undecaprenyl phosphate = di-trans,octa-cis-undecaprenyl diphospho-N-acetyl-alpha-D-muramoyl-L-alanyl-D-glutamyl-meso-2,6-diaminopimeloyl-D-alanyl-D-alanine + UMP [RHEA:28386]
Member: undecaprenyldiphospho-muramoylpentapeptide beta-N-acetylglucosaminyltransferase (EC 2.4.1.227). Genes: murG (BG454_13275, A0A2K8KIK7)
  di-trans,octa-cis-undecaprenyl diphospho-N-acetyl-alpha-D-muramoyl-L-alanyl-D-glutamyl-meso-2,6-diaminopimeloyl-D-alanyl-D-alanine + UDP-N-acetyl-alpha-D-glucosamine = di-trans,octa-cis-undecaprenyl diphospho-[N-acetyl-alpha-D-glucosaminyl-(1->4)]-N-acetyl-alpha-D-muramoyl-L-alanyl-D-glutamyl-meso-2,6-diaminopimeloyl-D-alanyl-D-alanine + UDP + H(+) [RHEA:31227]
Other members. Genes: BG454_11615 (A0A2K8KAB1), BG454_13410 (A0A2K8KB80), mviN (BG454_11635, A0A2K8KBM2), BG454_09660 (A0A2K8KEF1), BG454_11620 (A0A2K8KEL9), BG454_17590 (A0A2K8KF10), BG454_05970 (A0A2K8KF65), BG454_16210 (A0A2K8KJM2), BG454_12905 (A0A2K8KJW5)
